A KEGG organism pathway
Organism: Plasmodium malariae (Eukaryotes > Protists > Alveolates > Apicomplexans)
The steps and any description are KEGG's general ones. This genome's genes are matched to them by orthology.

Genes
PMUG01_13021800: polyubiquitin, putative [K08770]
PMUG01_11020300: ubiquitin-60S ribosomal protein L40, putative [K02927]
PMUG01_13055800: ubiquitin-40S ribosomal protein S27a, putative [K02977]
UBA1 (PMUG01_14060100): ubiquitin-activating enzyme E1, putative [K03178; EC 6.2.1.45]
AOS1 (PMUG01_09053600): ubiquitin activating enzyme (E1) subunit Aos1, putative [K10684; EC 6.2.1.45]
UBA2 (PMUG01_14071200): SUMO-activating enzyme subunit 2, putative [K10685; EC 6.2.1.45]
PMUG01_05031900: NEDD8-activating enzyme E1 catalytic subunit, putative [K10686; EC 6.2.1.64]
PMUG01_14043600: ubiquitin-conjugating enzyme, putative [K10573; EC 2.3.2.23]
PMUG01_08036800: ubiquitin-conjugating enzyme, putative [K10574; EC 2.3.2.23]
UBC (PMUG01_13014100): ubiquitin-conjugating enzyme E2, putative [K06689; EC 2.3.2.23]
PMUG01_07032500: ubiquitin-conjugating enzyme, putative [K10575; EC 2.3.2.23]
PMUG01_10045100: ubiquitin-conjugating enzyme, putative [K10576; EC 2.3.2.23]
UBC9 (PMUG01_07026600): SUMO-conjugating enzyme UBC9, putative [K10577]
PMUG01_11029700: ubiquitin-conjugating enzyme, putative [K04649; EC 2.3.2.23]
UBC12 (PMUG01_14078500): NEDD8-conjugating enzyme UBC12, putative [K10579; EC 2.3.2.34]
PMUG01_10017400: ubiquitin-conjugating enzyme E2 N, putative [K10580; EC 2.3.2.23]
PMUG01_13045500: ubiquitin-conjugating enzyme, putative [K10688; EC 2.3.2.23, 2.3.2.25]
PMUG01_01019200: E3 ubiquitin-protein ligase, putative [K09561; EC 2.3.2.27]
PMUG01_07042300: peptidyl-prolyl cis-trans isomerase, putative [K10598; EC 5.2.1.8]
PRPF19 (PMUG01_08047600): pre-mRNA-processing factor 19, putative [K10599; EC 2.3.2.27]
HRD1 (PMUG01_13036500): ERAD-associated E3 ubiquitin-protein ligase HRD1, putative [K10601; EC 2.3.2.27]
RBX1 (PMUG01_08037000): E3 ubiquitin-protein ligase RBX1, putative [K03868; EC 2.3.2.32]
CUL1 (PMUG01_14045300): cullin-1, putative [K03347]
SKP1 (PMUG01_11019200): suppressor of kinetochore protein 1, putative [K03094]
PMUG01_11039100: anaphase-promoting complex subunit 11, putative [K03358]
CDC20 (PMUG01_10037700): cell division cycle protein 20 homolog, putative [K03364]
APC10 (PMUG01_14052400): anaphase-promoting complex subunit 10, putative [K03357]

This pathway is Ubiquitin mediated proteolysis - Plasmodium malariae.
KEGG pathway pmal04120
Class: Genetic Information Processing > Folding, sorting and degradation
